Siroheme biosynthesis in Cellulomonas rhizosphaerae

Class: Porphyrin-containing compound metabolism. Proteins placed by automatic annotation (unreviewed entries).

Sub-pathway: sirohydrochlorin from precorrin-2
Step 1 of 1: precorrin-2 dehydrogenase (EC 1.3.1.76). Genes: cobA (D1825_08825, A0A413RLX7)
  precorrin-2 + NAD(+) = sirohydrochlorin + NADH + 2 H(+) [RHEA:15613]
